Organism: Zea mays

Receptors in cell-cell communication lists:
1. A0A0B4J329: listed by PlantPhoneDB; from orthologs
2. A0A1D6E610: listed by PlantPhoneDB; from orthologs
3. A0A1D6E615: listed by PlantPhoneDB; from orthologs
4. A0A3L6E1T9: listed by PlantPhoneDB; from orthologs
5. A0A3L6E223: listed by PlantPhoneDB; from orthologs
6. A0A3L6EN50: listed by PlantPhoneDB; from orthologs
7. A0A3L6FFF7: listed by PlantPhoneDB; from orthologs
8. A0A3L6FZ42: listed by PlantPhoneDB; from orthologs
9. A0A3L6G2Z7: listed by PlantPhoneDB; from orthologs
10. B4F8T7: listed by PlantPhoneDB; from orthologs
11. B6SYA6: listed by PlantPhoneDB; from orthologs
12. Bk2L7: listed by PlantPhoneDB; from orthologs
13. C4J0D3: listed by PlantPhoneDB; from orthologs
14. CesA11: listed by PlantPhoneDB; from orthologs
15. CesA12: listed by PlantPhoneDB; from orthologs
16. LOC100281741: listed by PlantPhoneDB; from orthologs
17. LOC103646216: listed by PlantPhoneDB; from orthologs

Ligand: LOC100273350